Organism: Porphyromonas cangingivalis. Proteins placed by automatic annotation (unreviewed entries).

Sub-pathway: thiamine phosphate from 4-amino-2-methyl-5-diphosphomethylpyrimidine and 4-methyl-5-(2-phosphoethyl)-thiazole
Step 1 of 1: thiamine phosphate synthase (EC 2.5.1.3). Genes: thiE (HQ35_02265, A0A0A2EXL9)
  2-[(2R,5Z)-2-carboxy-4-methylthiazol-5(2H)-ylidene]ethyl phosphate + 4-amino-2-methyl-5-(diphosphooxymethyl)pyrimidine + 2 H(+) = thiamine phosphate + CO2 + diphosphate [RHEA:47844]
  2-(2-carboxy-4-methylthiazol-5-yl)ethyl phosphate + 4-amino-2-methyl-5-(diphosphooxymethyl)pyrimidine + 2 H(+) = thiamine phosphate + CO2 + diphosphate [RHEA:47848]
  4-methyl-5-(2-phosphooxyethyl)-thiazole + 4-amino-2-methyl-5-(diphosphooxymethyl)pyrimidine + H(+) = thiamine phosphate + diphosphate [RHEA:22328]

Sub-pathway: thiamine diphosphate from thiamine phosphate
Step 1 of 1: thiamine-phosphate kinase (EC 2.7.4.16). Genes: thiL (HQ35_07220, A0A099WSR2)
  thiamine phosphate + ATP = thiamine diphosphate + ADP [RHEA:15913]

Not placed at a step:
Member: phosphomethylpyrimidine synthase (EC 4.1.99.17). Genes: thiC (HQ35_02270, A0A0A2EU33)
  5-amino-1-(5-phospho-beta-D-ribosyl)imidazole + S-adenosyl-L-methionine = 4-amino-2-methyl-5-(phosphooxymethyl)pyrimidine + CO + 5'-deoxyadenosine + formate + L-methionine + 3 H(+) [RHEA:24840]
Member: thiazole synthase (EC 2.8.1.10). Genes: thiG (HQ35_02260, A0A0A2EU54)
  [ThiS sulfur-carrier protein]-C-terminal-Gly-aminoethanethioate + 2-iminoacetate + 1-deoxy-D-xylulose 5-phosphate = [ThiS sulfur-carrier protein]-C-terminal Gly-Gly + 2-[(2R,5Z)-2-carboxy-4-methylthiazol-5(2H)-ylidene]ethyl phosphate + 2 H2O + H(+) [RHEA:26297]

Pathway: thiamine diphosphate biosynthesis (cofactor biosynthesis) in Porphyromonas cangingivalis.
